Organism: Shigella boydii CDC 3083-94. Proteins placed by automatic annotation (unreviewed entries).

Sub-pathway: L-histidine from 5-phospho-alpha-D-ribose 1-diphosphate
Step 3 of 9: phosphoribosyl-AMP cyclohydrolase (EC 3.5.4.19); phosphoribosyl-ATP diphosphatase (EC 3.6.1.31). Genes: hisI (SbBS512_E1206, B2TYF4)
  1-(5-phospho-beta-D-ribosyl)-5'-AMP + H2O = 1-(5-phospho-beta-D-ribosyl)-5-[(5-phospho-beta-D-ribosylamino)methylideneamino]imidazole-4-carboxamide [RHEA:20049]
  1-(5-phospho-beta-D-ribosyl)-ATP + H2O = 1-(5-phospho-beta-D-ribosyl)-5'-AMP + diphosphate + H(+) [RHEA:22828]
Step 5 of 9: imidazole glycerol-phosphate synthase (EC 4.3.2.10); glutaminase (EC 3.5.1.2). Genes: hisH (SbBS512_E1209, B2TYF7)
  5-[(5-phospho-1-deoxy-D-ribulos-1-ylimino)methylamino]-1-(5-phospho-beta-D-ribosyl)imidazole-4-carboxamide + L-glutamine = D-erythro-1-(imidazol-4-yl)glycerol 3-phosphate + 5-amino-1-(5-phospho-beta-D-ribosyl)imidazole-4-carboxamide + L-glutamate + H(+) [RHEA:24793]
  L-glutamine + H2O = L-glutamate + NH4(+) [RHEA:15889]
Step 6 of 9: imidazoleglycerol-phosphate dehydratase (EC 4.2.1.19); histidinol-phosphatase (EC 3.1.3.15). Genes: hisB (SbBS512_E1210, B2TYF8)
  D-erythro-1-(imidazol-4-yl)glycerol 3-phosphate = 3-(imidazol-4-yl)-2-oxopropyl phosphate + H2O [RHEA:11040]
  L-histidinol phosphate + H2O = L-histidinol + phosphate [RHEA:14465]
Step 9 of 9: histidinol dehydrogenase (EC 1.1.1.23). Genes: hisD (SbBS512_E1212, B2TYG0)
  L-histidinol + 2 NAD(+) + H2O = L-histidine + 2 NADH + 3 H(+) [RHEA:20641]

Pathway: L-histidine biosynthesis (amino-acid biosynthesis) in Shigella boydii CDC 3083-94.
